Organism: Oryza brachyantha
Source: MapMan bin assignment (PLAZA 5.0)

Genes assigned to this bin (5):
LOC102721208 LOC102700749 LOC102714483 LOC102711379 LOC102706392

MapMan bin: Enzyme classification > EC_5 isomerases > EC_5.2 cis-trans-isomerase
Identifier: 50.5.2
Parent bin: Enzyme classification > EC_5 isomerases
